5-phospho-alpha-D-ribose 1-diphosphate biosynthesis in Pseudomonas rhizosphaerae

Class: Metabolic intermediate biosynthesis. Proteins placed by automatic annotation (unreviewed entries).

Sub-pathway: 5-phospho-alpha-D-ribose 1-diphosphate from D-ribose 5-phosphate (route I)
Step 1 of 1: ribose-phosphate diphosphokinase (EC 2.7.6.1). Genes: prs (LT40_20130, A0A089ZRL1)
  D-ribose 5-phosphate + ATP = 5-phospho-alpha-D-ribose 1-diphosphate + AMP + H(+) [RHEA:15609]

Sub-pathway: 5-phospho-alpha-D-ribose 1-diphosphate from D-ribose 5-phosphate (route II)
Step 3 of 3: ribose 1,5-bisphosphate phosphokinase (EC 2.7.4.23); thymidine phosphorylase (EC 2.4.2.4). Genes: phnN (LT40_12595, A0A089YNZ9)
  alpha-D-ribose 1,5-bisphosphate + ATP = 5-phospho-alpha-D-ribose 1-diphosphate + ADP [RHEA:20109]
  thymidine + phosphate = 2-deoxy-alpha-D-ribose 1-phosphate + thymine [RHEA:16037]
